Organism: Meridianimarinicoccus aquatilis. Proteins placed by automatic annotation (unreviewed entries).

Sub-pathway: UDP from UMP (UMPK route)
Step 1 of 1: UMP kinase (EC 2.7.4.22). Genes: pyrH (E2L05_13455, A0A4R6AS07)
  UMP + ATP = UDP + ADP [RHEA:24400]

Sub-pathway: CTP from UDP
Step 2 of 2: CTP synthase (glutamine hydrolyzing) (EC 6.3.4.2). Genes: pyrG (E2L05_04245, A0A4V3BCF8)
  UTP + L-glutamine + ATP + H2O = CTP + L-glutamate + ADP + phosphate + 2 H(+) [RHEA:26426]
  UTP + NH4(+) + ATP = CTP + ADP + phosphate + 2 H(+) [RHEA:16597]
  L-glutamine + H2O = L-glutamate + NH4(+) [RHEA:15889]

Pathway: CTP biosynthesis via de novo pathway (pyrimidine metabolism) in Meridianimarinicoccus aquatilis.
